A KEGG organism pathway
Organism: Methylobacterium oryzae (Prokaryotes > Bacteria > Alphaproteobacteria > Methylobacterium)
Derived from the reference map by orthology, which does not show that the pathway is active here.

[Reaction sequence 1 (genes listed for only part of it)]
Step 1: Chorismate <=> 4-Hydroxybenzoate. Reaction R01302. No gene is listed for this step.
Step 2: 4-Hydroxybenzoate + all-trans-Polyprenyl diphosphate => 4-Hydroxy-3-polyprenylbenzoate. all-trans-Polyprenyl diphosphate + 4-Hydroxybenzoate <=> 4-Hydroxy-3-polyprenylbenzoate + Diphosphate (R05000, EC 2.5.1.39). Catalysed by 4-hydroxybenzoate polyprenyltransferase: ubiA (MOC_5953).
Step 3: 4-Hydroxy-3-polyprenylbenzoate => 2-Polyprenylphenol. 2-Polyprenylphenol + CO2 <=> 4-Hydroxy-3-polyprenylbenzoate (R04985, EC 4.1.1.98). Catalysed by flavin prenyltransferase: MOC_3632.
Step 4: 2-Polyprenylphenol => 2-Polyprenyl-6-hydroxyphenol. Reaction R08768. No gene is listed for this step.
Step 5: 2-Polyprenyl-6-hydroxyphenol => 2-Polyprenyl-6-methoxyphenol. 2-Polyprenyl-6-hydroxyphenol + S-Adenosyl-L-methionine <=> 2-Polyprenyl-6-methoxyphenol + S-Adenosyl-L-homocysteine (R08769, EC 2.1.1.222). Catalysed by 2-polyprenyl-6-hydroxyphenyl methylase / 3-demethylubiquinone-9 3-methyltransferase: ubiG (MOC_0137).
Step 6: 2-Polyprenyl-6-methoxyphenol => 2-Methoxy-6-all-trans-polyprenyl-1,4-benzoquinol. 2-Polyprenyl-6-methoxyphenol + Oxygen <=> 2-Methoxy-6-all-trans-polyprenyl-1,4-benzoquinol + H2O (R12658, EC 1.14.13.-). Catalysed by 2-octaprenyl-6-methoxyphenol hydroxylase: MOC_4153, MOC_2052.
Step 7: 2-Methoxy-6-all-trans-polyprenyl-1,4-benzoquinol => 5-Methoxy-2-methyl-3-(all-trans-polyprenyl)benzene-1,4-diol. S-Adenosyl-L-methionine + 2-Methoxy-6-all-trans-polyprenyl-1,4-benzoquinol <=> S-Adenosyl-L-homocysteine + 5-Methoxy-2-methyl-3-(all-trans-polyprenyl)benzene-1,4-diol (R09737, EC 2.1.1.201). Catalysed by demethylmenaquinone methyltransferase / 2-methoxy-6-polyprenyl-1,4-benzoquinol methylase: ubiE (MOC_3035).
Step 8: 5-Methoxy-2-methyl-3-(all-trans-polyprenyl)benzene-1,4-diol => 3-Demethylubiquinol. Reaction R12067. No gene is listed for this step.
Step 9: 3-Demethylubiquinol => Ubiquinol. S-Adenosyl-L-methionine + 3-Demethylubiquinol <=> S-Adenosyl-L-homocysteine + Ubiquinol (R12657, EC 2.1.1.64). Catalysed by 2-polyprenyl-6-hydroxyphenyl methylase / 3-demethylubiquinone-9 3-methyltransferase: ubiG.

[Further reactions]
Demethylmenaquinol => Menaquinol. Demethylmenaquinol + S-Adenosyl-L-methionine <=> Menaquinol + S-Adenosyl-L-homocysteine (R09736, EC 2.1.1.163). Catalysed by demethylmenaquinone methyltransferase / 2-methoxy-6-polyprenyl-1,4-benzoquinol methylase: ubiE.
Phylloquinone => Phylloquinol. Phylloquinone + NADH + H+ <=> Phylloquinol + NAD+ (R03816, EC 1.6.5.2). Catalysed by NAD(P)H dehydrogenase (quinone): MOC_4376.
Menaquinone => Menaquinol. Menaquinone + H+ + NADH <=> Menaquinol + NAD+ (R02964, EC 1.6.5.2). Catalysed by NAD(P)H dehydrogenase (quinone): MOC_4376.
2-Polyprenyl-6-methoxyphenol + Oxygen <=> 2-Polyprenyl-6-methoxy-1,4-benzoquinone + H2O (R08773, EC 1.14.13.-). Catalysed by 2-octaprenyl-6-methoxyphenol hydroxylase: MOC_4153, MOC_2052.
2-Polyprenyl-6-methoxy-1,4-benzoquinone + S-Adenosyl-L-methionine <=> 2-Polyprenyl-3-methyl-6-methoxy-1,4-benzoquinone + S-Adenosyl-L-homocysteine (R08774). Catalysed by demethylmenaquinone methyltransferase / 2-methoxy-6-polyprenyl-1,4-benzoquinol methylase: ubiE.

The pathway described above: Ubiquinone and other terpenoid-quinone biosynthesis - Methylobacterium oryzae
KEGG pathway mor00130
Class: Metabolism > Metabolism of cofactors and vitamins
